One subsystem of EMBL GEMs Pseudomonas syringae pv tomato str DC3000, a genome-scale metabolic model of Pseudomonas syringae pv tomato str DC3000: 3 reactions and 2 genes.
The model file names no subsystems; reactions are grouped by the subsystem or pathway that their identifiers have in BiGG, VMH, KEGG or MetaCyc, so a group may be only a fragment of its pathway.

1. Dihydroneopterin aldolase
   Dihydroneopterin => Glycolaldehyde + 2 Amino 4 hydroxy 6 hydroxymethyl 7 8 dihydropteridine  (cytosol)

2. Dihydropteroate synthase
   4-Aminobenzoate + 2 Amino 4 hydroxy 6 hydroxymethyl 7 8 dihydropteridine => Dihydropteroate + H2O  (cytosol)
   Genes: NP_794249.1

3. PABB, EC 2.6.1.85
   Chorismate + Ammonium => 4-amino-4-deoxychorismate + H2O  (cytosol)
   Genes: NP_792101.1

Subsystem: Folate biosynthesis